Organism: Solanum lycopersicum
Source: MapMan bin assignment (MapMan store resource 539)

Genes assigned to this bin (1):
- NPR1 (regulatory protein NPR1)

MapMan bin: Phytohormone action > salicylic acid > perception and signal transduction > receptor protein (NPR1)
Identifier: 11.8.2.2
Parent bin: Phytohormone action > salicylic acid > perception and signal transduction
